Amino acid metabolism > biosynthesis > shikimate family > phenylalanine and tyrosine
Carica papaya, MapMan bin assignment (PLAZA 5.0)

Identifier: 4.1.5.2
Parent bin: Amino acid metabolism > biosynthesis > shikimate family
Child terms with annotated genes: Amino acid metabolism > biosynthesis > shikimate family > phenylalanine and tyrosine > chorismate mutase (2); Amino acid metabolism > biosynthesis > shikimate family > phenylalanine and tyrosine > prephenate aminotransferase (PPA-AT) (1); Amino acid metabolism > biosynthesis > shikimate family > phenylalanine and tyrosine > arogenate dehydrogenase (ADH) (3); Amino acid metabolism > biosynthesis > shikimate family > phenylalanine and tyrosine > arogenate dehydratase (ADT) (3)

Amino acid metabolism > biosynthesis > shikimate family > phenylalanine and tyrosine > chorismate mutase (2):
- Cpa.g.sc1264.2
- Cpa.g.sc127.32

Amino acid metabolism > biosynthesis > shikimate family > phenylalanine and tyrosine > prephenate aminotransferase (PPA-AT) (1):
Cpa.g.sc20.227

Amino acid metabolism > biosynthesis > shikimate family > phenylalanine and tyrosine > arogenate dehydrogenase (ADH) (3):
Cpa.g.sc10.153, Cpa.g.sc10.155, Cpa.g.sc277.10

Amino acid metabolism > biosynthesis > shikimate family > phenylalanine and tyrosine > arogenate dehydratase (ADT) (3):
- Cpa.g.c34684
- Cpa.g.c45626
- Cpa.g.sc87.88
